AABR07034729.1
Organism: Rattus norvegicus (translated from human by orthology)
Evidence: text mining, prediction, high-throughput screens or automatic expansion of pathway diagrams; not curated as such by hand
Identifier: A0A0G2K332

Text-mined or predicted regulation:
Transcription factors without a cited paper, each regulates transcription of AABR07034729.1: A0A8I5ZMQ8, Egr1, Zfp263 [PAZAR, DoRothEA confidence D]